EPB41L2: predicted functional interactions
Reactome functional interaction network. Organism: Homo sapiens.

EPB41L2 has a predicted functional interaction (classifier score) with ANLN (0.88), EPB41L1 (0.98), EPB41L3 (0.92), KIF14 (0.88), MYH9 (0.91), NUDC (0.88), NUMA1 (0.88), PRC1 (0.89), PRPF40A (0.88), TPR (0.88).